Peptidoglycan recycling in Paraburkholderia phenazinium

Class: Cell wall biogenesis. Proteins placed by automatic annotation (unreviewed entries).

Member: anhydro-N-acetylmuramic acid kinase (EC 2.7.1.170). Genes: anmK (SAMN05444165_7516, A0A1N6LI18)
  1,6-anhydro-N-acetyl-beta-muramate + ATP + H2O = N-acetyl-D-muramate 6-phosphate + ADP + H(+) [RHEA:24952]
Member: UDP-N-acetylmuramate L-alanyl-gamma-D-glutamyl-meso-2,6-diaminoheptanedioate ligase (EC 6.3.2.45). Genes: mpl (SAMN05444165_7582, A0A1N6LIK1)
  UDP-N-acetyl-alpha-D-muramate + L-alanyl-gamma-D-glutamyl-meso-2,6-diaminopimelate + ATP = UDP-N-acetyl-alpha-D-muramoyl-L-alanyl-gamma-D-glutamyl-meso-2,6-diaminopimelate + ADP + phosphate + H(+) [RHEA:29563]
Other members. Genes: nagZ (SAMN05444165_5311, A0A1N6KZ87)
